MapMan bin: Carbohydrate metabolism > starch metabolism > degradation > maltose metabolism > cytosolic alpha-glucan phosphorylase
Species: Beta vulgaris
Database: MapMan bin assignment (PLAZA 5.0)
Identifier: 3.2.3.5.2
Parent bin: Carbohydrate metabolism > starch metabolism > degradation > maltose metabolism

Genes assigned to this bin (1):
- EL10Ac7g16111
